A KEGG organism pathway
Organism: Xanthomonas hortorum pv. gardneri (Prokaryotes > Bacteria > other Gammaproteobacteria > Xanthomonas)
Derived from the reference map by orthology, which does not show that the pathway is active here.

Reaction sequence 1
(1) D-Fructose 6-phosphate => D-Glucosamine 6-phosphate. L-Glutamine + D-Fructose 6-phosphate <=> L-Glutamate + D-Glucosamine 6-phosphate (R00768, EC 2.6.1.16). Catalysed by glutamine---fructose-6-phosphate transaminase (isomerizing): BI317_19910, BI317_03895.
(2) D-Glucosamine 6-phosphate <=> alpha-D-Glucosamine 1-phosphate. alpha-D-Glucosamine 1-phosphate <=> D-Glucosamine 6-phosphate (R02060, EC 5.4.2.10). Catalysed by phosphoglucosamine mutase: BI317_09080.
(3) alpha-D-Glucosamine 1-phosphate => N-Acetyl-alpha-D-glucosamine 1-phosphate. Acetyl-CoA + alpha-D-Glucosamine 1-phosphate <=> CoA + N-Acetyl-alpha-D-glucosamine 1-phosphate (R05332, EC 2.3.1.157). Catalysed by bifunctional UDP-N-acetylglucosamine pyrophosphorylase / glucosamine-1-phosphate N-acetyltransferase: BI317_03845.
(4) N-Acetyl-alpha-D-glucosamine 1-phosphate => UDP-N-acetyl-alpha-D-glucosamine. UTP + N-Acetyl-alpha-D-glucosamine 1-phosphate <=> Diphosphate + UDP-N-acetyl-alpha-D-glucosamine (R00416, EC 2.7.7.23). Catalysed by bifunctional UDP-N-acetylglucosamine pyrophosphorylase / glucosamine-1-phosphate N-acetyltransferase: BI317_03845.
(5) UDP-N-acetyl-alpha-D-glucosamine => UDP-N-acetyl-3-(1-carboxyvinyl)-D-glucosamine. Phosphoenolpyruvate + UDP-N-acetyl-alpha-D-glucosamine <=> UDP-N-acetyl-3-(1-carboxyvinyl)-D-glucosamine + Orthophosphate (R00660, EC 2.5.1.7). Catalysed by UDP-N-acetylglucosamine 1-carboxyvinyltransferase: BI317_11160.
(6) UDP-N-acetyl-3-(1-carboxyvinyl)-D-glucosamine => UDP-N-acetylmuramate. UDP-N-acetylmuramate + NAD+ <=> UDP-N-acetyl-3-(1-carboxyvinyl)-D-glucosamine + NADH + H+ (R03191, EC 1.3.1.98). Catalysed by UDP-N-acetylmuramate dehydrogenase: BI317_14045. Alternatively: UDP-N-acetylmuramate + NADP+ <=> UDP-N-acetyl-3-(1-carboxyvinyl)-D-glucosamine + NADPH + H+ (R03192, EC 1.3.1.98). Catalysed by UDP-N-acetylmuramate dehydrogenase: BI317_14045.

Reaction sequence 2
(1) 1,6-Anhydro-N-acetyl-beta-muramate => N-Acetylmuramic acid 6-phosphate. ATP + 1,6-Anhydro-N-acetyl-beta-muramate + H2O <=> ADP + N-Acetylmuramic acid 6-phosphate (R12755, EC 2.7.1.170). Catalysed by anhydro-N-acetylmuramic acid kinase: BI317_03025.
(2) N-Acetylmuramic acid 6-phosphate => N-Acetylmuramate. N-Acetylmuramic acid 6-phosphate + H2O <=> N-Acetylmuramate + Orthophosphate (R11785, EC 3.1.3.105). Catalysed by N-acetyl-D-muramate 6-phosphate phosphatase: BI317_11280.
(3) N-Acetylmuramate => N-Acetylmuramic acid alpha-1-phosphate. N-Acetylmuramate + ATP <=> N-Acetylmuramic acid alpha-1-phosphate + ADP (R11024, EC 2.7.1.221). Catalysed by N-acetylmuramate 1-kinase: BI317_15050.
(4) N-Acetylmuramic acid alpha-1-phosphate => UDP-N-acetylmuramate. N-Acetylmuramic acid alpha-1-phosphate + UTP <=> UDP-N-acetylmuramate + Diphosphate (R11025, EC 2.7.7.99). Catalysed by N-acetyl-alpha-D-muramate 1-phosphate uridylyltransferase: BI317_25030, BI317_15055.

Reaction sequence 3
(1) D-Fructose 6-phosphate <=> D-Mannose 6-phosphate. D-Mannose 6-phosphate <=> D-Fructose 6-phosphate (R00772, EC 5.3.1.8). Catalysed by mannose-1-phosphate guanylyltransferase / mannose-6-phosphate isomerase: BI317_04175.
(2) D-Mannose 6-phosphate <=> D-Mannose 1-phosphate (R01818, EC 5.4.2.8). Catalysed by phosphomannomutase / phosphoglucomutase: BI317_02960, BI317_04180.
(3) D-Mannose 1-phosphate <=> GDP-mannose. GTP + D-Mannose 1-phosphate <=> Diphosphate + GDP-mannose (R00885, EC 2.7.7.13). Catalysed by mannose-1-phosphate guanylyltransferase / mannose-6-phosphate isomerase: BI317_04175.

Reaction sequence 4
(1) UDP-glucose => UDP-glucuronate. UDP-glucose + H2O + 2 NAD+ <=> UDP-glucuronate + 2 NADH + 2 H+ (R00286, EC 1.1.1.22). Catalysed by UDPglucose 6-dehydrogenase: BI317_15475.
(2) UDP-glucuronate <=> UDP-D-galacturonate (R01385, EC 5.1.3.6). Catalysed by UDP-glucuronate 4-epimerase: BI317_02980.

Reaction sequence 5
(1) UDP-glucose <=> UDP-alpha-D-galactose (R00291, EC 5.1.3.2). Catalysed by UDP-glucose 4-epimerase: BI317_22980.
(2) UDP-alpha-D-galactose <=> UDP-alpha-D-galactofuranose (R00505, EC 5.4.99.9). Catalysed by UDP-galactopyranose mutase: BI317_22970.

Reaction sequence 6 (genes listed for only part of it)
(1) alpha-D-Glucose => alpha-D-Glucose 6-phosphate. ATP + alpha-D-Glucose <=> ADP + alpha-D-Glucose 6-phosphate (R01786, EC 2.7.1.2). Catalysed by glucokinase: BI317_17600, BI317_11965.
(2) alpha-D-Glucose 6-phosphate <=> D-Glucose 1-phosphate. D-Glucose 1-phosphate <=> alpha-D-Glucose 6-phosphate (R00959, EC 5.4.2.2). Catalysed by phosphomannomutase / phosphoglucomutase: BI317_02960, BI317_04180.
(3) D-Glucose 1-phosphate <=> UDP-glucose. Reaction R00289. No gene is listed for this step.

Further reactions
N-Acetyl-D-glucosamine 6-phosphate => D-Glucosamine 6-phosphate. N-Acetyl-D-glucosamine 6-phosphate + H2O <=> D-Glucosamine 6-phosphate + Acetate (R02059, EC 3.5.1.25). Catalysed by N-acetylglucosamine-6-phosphate deacetylase: BI317_19905.
N-Acetyl-D-glucosamine => N-Acetyl-alpha-D-glucosamine 1-phosphate. N-Acetyl-D-glucosamine + ATP <=> N-Acetyl-alpha-D-glucosamine 1-phosphate + ADP (R08968, EC 2.7.1.162, 2.7.1.-). Catalysed by N-acetylmuramate 1-kinase: BI317_15050.
Chitobiose => N-Acetyl-D-glucosamine. Chitobiose + H2O <=> 2 N-Acetyl-D-glucosamine (R00022, EC 3.2.1.52). Catalysed by beta-N-acetylhexosaminidase: BI317_22330, BI317_07820.
alpha-D-Glucose 6-phosphate <=> beta-D-Fructose 6-phosphate (R02740, EC 5.3.1.9). Catalysed by glucose-6-phosphate isomerase: BI317_14135.
alpha-D-Glucose 6-phosphate <=> D-Fructose 6-phosphate (R13199, EC 5.3.1.9). Catalysed by glucose-6-phosphate isomerase: BI317_14135.
D-Glucose 1-phosphate <=> CDP-glucose. CTP + D-Glucose 1-phosphate <=> Diphosphate + CDP-glucose (R00956, EC 2.7.7.33). Catalysed by glucose-1-phosphate cytidylyltransferase: BI317_12570.
1,4-beta-D-Xylan => D-Xylose. D-Xylose + 1,4-beta-D-Xylan <=> 1,4-beta-D-Xylan + H2O (R01433, EC 3.2.1.37). Catalysed by xylan 1,4-beta-xylosidase: BI317_01560, BI317_02370.
UDP-L-arabinose <=> UDP-L-arabinofuranose (R09009, EC 5.4.99.9). Catalysed by UDP-galactopyranose mutase: BI317_22970.
Arabinan => L-Arabinose. Arabinan + H2O <=> Arabinan + L-Arabinose (R01762, EC 3.2.1.55). Catalysed by alpha-L-arabinofuranosidase: BI317_07475.
D-Mannose => D-Mannose 6-phosphate. Protein N(pi)-phospho-L-histidine + D-Mannose <=> Protein histidine + D-Mannose 6-phosphate (R02630, EC 2.7.1.191). Catalysed by mannose PTS system EIIA component: BI317_11100.
D-Fructose => D-Fructose 6-phosphate. ATP + D-Fructose <=> ADP + D-Fructose 6-phosphate (R00760, EC 2.7.1.4). Catalysed by fructokinase: BI317_15445.

Other genes on the map
BI317_12115: UDP-N-acetyl-D-galactosamine dehydrogenase [K02474; EC 1.1.1.136, 1.1.1.-]
BI317_04105: GDP-mannose 4,6-dehydratase [K01711; EC 4.2.1.47]
BI317_04110: GDP-mannose 4,6 dehydratase [K22252; EC 1.1.1.135]

Name of this pathway: Amino sugar and nucleotide sugar metabolism - Xanthomonas hortorum pv. gardneri
KEGG pathway xga00520
Class: Metabolism > Glycan biosynthesis and metabolism

Modules complete in this genome
UDP-GlcNAc biosynthesis, prokaryotes, Fru-6P => UDP-GlcNAc (M00909)
UDP-MurNAc biosynthesis, Fru-6P => UDP-MurNAc (M00995)
UDP-GlcA/GalA biosynthesis, UDP-Glc => UDP-GlcA => UDP-GalA (M00999)
UDP-MurNAc biosynthesis, anhMurNAc => UDP-MurNAc (M00996)
UDP-Galf biosynthesis, UDP-Glc => UDP-Galf (M01004)
GDP-Man biosynthesis, Fru-6P => GDP-Man (M01000)
